ORUFI05G19340 targets
Oryza rufipogon, PlantRegMap

Method: promoter scan with the factor's binding motif, no further support

Genes with the motif in their promoter (333):
ORUFI04G06000, ORUFI11G06760, ORUFI04G30340, ORUFI07G21450, EPlORUG00000000430, ORUFI03G17590, ORUFI06G20360, ORUFI02G38970, ORUFI10G00270, ORUFI03G13790, ORUFI06G24220, ORUFI02G28980, ORUFI02G28540, ORUFI01G03710, ORUFI06G25210, ORUFI04G00530, ORUFI12G21570, ORUFI12G10840, ORUFI02G16660, ORUFI08G14930, EPlORUG00000002784, EPlORUG00000001495, ORUFI01G48580, ORUFI07G11730, ORUFI06G22280,
ORUFI06G24730, ORUFI09G07610, ORUFI12G04690, ORUFI10G00330, ORUFI11G07240, ORUFI04G13240, ORUFI02G04740, ORUFI02G09460, ORUFI12G11250, ORUFI02G07750, ORUFI02G34480, ORUFI04G27060, ORUFI08G14840, ORUFI04G25440, ORUFI04G18830, ORUFI10G08130, ORUFI04G06800, ORUFI09G04530, ORUFI02G14610, ORUFI07G17190, ORUFI02G09660, ORUFI03G18030, ORUFI04G12520, ORUFI04G00440, ORUFI01G05120,
ORUFI10G20050, ORUFI04G04980, ORUFI06G11300, ORUFI04G00830, ORUFI03G03330, ORUFI03G31160, ORUFI12G11700, ORUFI01G27670, ORUFI11G22750, ORUFI11G20660, EPlORUG00000002761, EPlORUG00000002609, ORUFI08G14940, ORUFI08G16510, ORUFI03G01690, ORUFI12G05360, ORUFI06G28660, ORUFI07G28450, EPlORUG00000002685, ORUFI01G25480, ORUFI04G05990, EPlORUG00000003024, ORUFI12G17110, EPlORUG00000001789, EPlORUG00000002841,
ORUFI04G25640, ORUFI05G11630, ORUFI12G14160, ORUFI04G14180, ORUFI05G00380, ORUFI10G05320, ORUFI01G48030, EPlORUG00000002999, ORUFI03G02510, ORUFI11G03670, EPlORUG00000002689, ORUFI03G13840, ORUFI02G29670, ORUFI09G00130, EPlORUG00000003140, ORUFI09G04890, EPlORUG00000002991, ORUFI11G12220, ORUFI01G18740, ORUFI02G03390, ORUFI04G26390, ORUFI03G04990, EPlORUG00000001529, ORUFI01G08350, ORUFI09G22060,
ORUFI04G02130, ORUFI07G09650, ORUFI11G19820, ORUFI04G24260, ORUFI12G18460, ORUFI09G15260, ORUFI01G47280, EPlORUG00000003045, ORUFI07G12290, ORUFI07G18410, ORUFI02G33380, ORUFI08G10060, ORUFI07G14890, ORUFI07G02990, ORUFI01G24540, ORUFI03G11450, ORUFI11G04910, ORUFI12G06080, ORUFI05G04010, ORUFI09G11330, ORUFI10G07600, ORUFI06G27200, ORUFI06G16520, ORUFI08G02000, ORUFI04G00540,
ORUFI07G03200, ORUFI03G27890, EPlORUG00000000431, ORUFI06G30100, ORUFI05G23120, ORUFI11G22050, ORUFI02G35890, ORUFI02G10240, ORUFI01G01850, ORUFI01G12100, ORUFI02G33470, ORUFI02G11290, ORUFI05G19550, ORUFI05G14530, ORUFI06G14230, ORUFI03G32440, ORUFI05G18600, ORUFI12G02900, ORUFI04G01980, ORUFI10G10930, ORUFI01G08070, ORUFI03G32690, ORUFI03G36990, ORUFI09G22040, ORUFI05G22130,
ORUFI05G03070, ORUFI06G11140, ORUFI08G14910, ORUFI07G23770, ORUFI09G17820, EPlORUG00000003026, ORUFI02G35940, ORUFI11G09360, ORUFI05G13670, ORUFI06G00180, ORUFI08G12580, ORUFI04G24190, ORUFI08G21910, EPlORUG00000001378, ORUFI04G04160, ORUFI02G40270, ORUFI07G14360, EPlORUG00000002960, ORUFI01G02440, ORUFI08G06200, EPlORUG00000002780, ORUFI05G16910, ORUFI03G31640, ORUFI10G15660, ORUFI11G03280,
ORUFI10G08330, EPlORUG00000001395, ORUFI06G10540, EPlORUG00000002402, ORUFI08G06980, ORUFI02G20250, ORUFI11G16170, ORUFI07G10650, ORUFI07G07830, ORUFI10G20790, EPlORUG00000002679, ORUFI12G19110, ORUFI01G01840, ORUFI02G30410, ORUFI07G19590, ORUFI03G22660, ORUFI02G14030, ORUFI08G17390, ORUFI04G03050, ORUFI05G29120, EPlORUG00000001878, ORUFI06G02420, EPlORUG00000002681, ORUFI06G22380, ORUFI10G05960,
ORUFI11G20680, ORUFI06G25610, ORUFI03G24510, ORUFI05G23440, ORUFI12G10040, ORUFI04G17830, ORUFI04G01190, ORUFI05G17060, ORUFI02G01630, ORUFI02G33940, ORUFI11G17860, ORUFI11G19210, ORUFI07G11880, ORUFI09G21440, ORUFI01G17480, ORUFI10G21050, ORUFI04G29520, ORUFI03G05610, EPlORUG00000003048, ORUFI11G05830, ORUFI03G09920, ORUFI09G05430, ORUFI01G47290, ORUFI10G03640, ORUFI09G00470,
ORUFI09G19030, ORUFI03G26570, ORUFI04G01520, EPlORUG00000003083, ORUFI04G15860, ORUFI08G11690, EPlORUG00000002963, ORUFI10G18750, ORUFI03G21430, ORUFI04G15840, ORUFI12G02490, ORUFI07G19230, ORUFI08G17920, ORUFI06G08730, ORUFI02G40050, ORUFI04G23410, ORUFI10G01640, ORUFI12G19500, ORUFI03G43370, ORUFI11G16220, ORUFI06G04880, ORUFI06G29630, ORUFI08G04190, ORUFI08G07340, ORUFI01G17180,
ORUFI04G21690, ORUFI02G26210, ORUFI01G19750, ORUFI06G01610, ORUFI08G13380, EPlORUG00000003119, ORUFI10G01590, ORUFI07G12320, ORUFI03G42550, EPlORUG00000003062, EPlORUG00000000218, ORUFI04G20260, ORUFI03G35570, ORUFI01G42700, ORUFI10G00550, ORUFI07G12380, ORUFI12G13550, EPlORUG00000003177, ORUFI01G48570, EPlORUG00000002730, ORUFI07G12910, EPlORUG00000002661, ORUFI09G21650, ORUFI03G18970, ORUFI11G10090,
ORUFI10G02380, ORUFI01G38360, ORUFI03G42660, ORUFI09G01810, ORUFI06G29260, ORUFI01G00120, ORUFI11G03940, ORUFI12G18470, ORUFI07G07670, ORUFI07G14160, ORUFI12G01250, ORUFI12G14490, EPlORUG00000002849, ORUFI03G27970, ORUFI01G40920, ORUFI03G06460, ORUFI12G16460, ORUFI03G41980, EPlORUG00000002965, ORUFI02G05650, ORUFI03G33110, EPlORUG00000002386, ORUFI05G09800, ORUFI01G27240, EPlORUG00000001604,
ORUFI11G25180, ORUFI04G29730, ORUFI12G14480, ORUFI03G29540, ORUFI01G07840, ORUFI01G36810, ORUFI07G13410, ORUFI03G36400, EPlORUG00000002718, EPlORUG00000001332, ORUFI11G01320, ORUFI05G21770, ORUFI04G15120, ORUFI01G39510, ORUFI02G19330, ORUFI03G05620, ORUFI05G05620, EPlORUG00000002673, EPlORUG00000002758, ORUFI07G09300, ORUFI07G11390, ORUFI11G08400, ORUFI08G10150, ORUFI04G20720, ORUFI11G11450,
ORUFI06G22670, EPlORUG00000001369, ORUFI06G26950, ORUFI10G01160, ORUFI12G13660, ORUFI04G26400, ORUFI03G41490, ORUFI04G22740
